Asparagine biosynthesis in Mycoplasma mycoides sub capri GM12

Genome GCF_000023685.1 (Mycoplasmota); 1 of 2 orthologous groups present.

- AsnA, Asparagine synthetase A (COG2502; EC 6.3.1.1): MMCAP2_RS04370 (WP_020863059.1, 326 aa)
  L-aspartate + NH4(+) + ATP = L-asparagine + AMP + diphosphate + H(+)
Not found in this genome: AsnB (COG0367)
